Malonyl-CoA biosynthesis in Streptococcus pneumoniae TIGR4

Class: Lipid metabolism. Proteins placed by automatic annotation (unreviewed entries).

Sub-pathway: malonyl-CoA from acetyl-CoA
Step 1 of 1: biotin carboxylase (EC 6.3.4.14). Genes: accC (SP_0425, A0A0H2UNK1)
  N(6)-biotinyl-L-lysyl-[protein] + hydrogencarbonate + ATP = N(6)-carboxybiotinyl-L-lysyl-[protein] + ADP + phosphate + H(+) [RHEA:13501]
